Cellular respiration > oxidative phosphorylation > NADH dehydrogenase complex > non-core components > beta subcomplex
Arabidopsis thaliana, MapMan bin assignment (Mercator4 X4, Ensembl Plants 39)

Identifier: 2.4.1.4.2
Parent bin: Cellular respiration > oxidative phosphorylation > NADH dehydrogenase complex > non-core components
Child terms with annotated genes: Cellular respiration > oxidative phosphorylation > NADH dehydrogenase complex > non-core components > beta subcomplex > NDUFB3 component (2); Cellular respiration > oxidative phosphorylation > NADH dehydrogenase complex > non-core components > beta subcomplex > NDUFB7 component (1); Cellular respiration > oxidative phosphorylation > NADH dehydrogenase complex > non-core components > beta subcomplex > NDUFB10 component (2); Cellular respiration > oxidative phosphorylation > NADH dehydrogenase complex > non-core components > beta subcomplex > NDUFB11 component (1)

Cellular respiration > oxidative phosphorylation > NADH dehydrogenase complex > non-core components > beta subcomplex > NDUFB3 component (2):
- AT1G14450 (NADH dehydrogenase (ubiquinone)s)
- AT2G02510 (NADH dehydrogenase (ubiquinone)s)

Cellular respiration > oxidative phosphorylation > NADH dehydrogenase complex > non-core components > beta subcomplex > NDUFB7 component (1):
- AT2G02050 (NADH-ubiquinone oxidoreductase B18 subunit)

Cellular respiration > oxidative phosphorylation > NADH dehydrogenase complex > non-core components > beta subcomplex > NDUFB10 component (2):
AT1G49140, AT3G18410

Cellular respiration > oxidative phosphorylation > NADH dehydrogenase complex > non-core components > beta subcomplex > NDUFB11 component (1):
AT2G42310
